Organism: Homo sapiens

Components:
CASTOR1 (Cytosolic arginine sensor for mTORC1 subunit 1, UniProt Q8WTX7)
PLAAT4 (Phospholipase A and acyltransferase 4, UniProt Q9UL19)

hu.MAP: huMAP3_00025.1
Evidence: machine learning method evidence used in automatic assertion (ECO:0008004)

Complex: Predicted complex CASTOR1-PLAAT4
Complex Portal accession: CPX-24732